Pathway: O-Antigen nucleotide sugar biosynthesis - Mustela nigripes (black-footed ferret)
KEGG pathway mnp00541
Organism: Mustela nigripes (black-footed ferret) (Eukaryotes > Animals > Mammals > Carnivora)
Projected from a reference pathway through KEGG orthologs, so not all of it need apply to this organism.
Class: Metabolism > Glycan biosynthesis and metabolism

[CMP-Neu5Ac/Neu5Gc biosynthesis, animals, UDP-GlcNAc => CMP-Neu5Ac => CMP-Neu5Gc (module M00955, complete in this genome)]
(1) UDP-N-acetyl-alpha-D-glucosamine => N-Acetyl-D-mannosamine. UDP-N-acetyl-alpha-D-glucosamine + H2O <=> N-Acetyl-D-mannosamine + UDP (R00414, EC 3.2.1.183). Catalysed by bifunctional UDP-N-acetylglucosamine 2-epimerase / N-acetylmannosamine kinase: GNE (132024603).
(2) N-Acetyl-D-mannosamine => N-Acetyl-D-mannosamine 6-phosphate. ATP + N-Acetyl-D-mannosamine <=> ADP + N-Acetyl-D-mannosamine 6-phosphate (R02705, EC 2.7.1.60). Catalysed by bifunctional UDP-N-acetylglucosamine 2-epimerase / N-acetylmannosamine kinase: GNE.
(3) N-Acetyl-D-mannosamine 6-phosphate <=> N-Acetylneuraminate 9-phosphate. N-Acetylneuraminate 9-phosphate + Orthophosphate <=> N-Acetyl-D-mannosamine 6-phosphate + Phosphoenolpyruvate + H2O (R04435, EC 2.5.1.56, 2.5.1.57). Catalysed by sialic acid synthase: NANS (132024576).
(4) N-Acetylneuraminate 9-phosphate => N-Acetylneuraminate. N-Acetylneuraminate 9-phosphate + H2O <=> N-Acetylneuraminate + Orthophosphate (R01805, EC 3.1.3.29). Catalysed by N-acylneuraminate-9-phosphatase: NANP (132021670).
(5) N-Acetylneuraminate <=> CMP-N-acetylneuraminate. CTP + N-Acetylneuraminate <=> Diphosphate + CMP-N-acetylneuraminate (R01117, EC 2.7.7.43). Catalysed by N-acylneuraminate/3-deoxy-D-glycero-D-galacto-nononate cytidylyltransferase: CMAS (132020648).
(6) CMP-N-acetylneuraminate => CMP-N-glycoloylneuraminate. Reaction R01115. No gene is listed for this step.

[GDP-L-Fuc biosynthesis, GDP-Man => GDP-L-Fuc (module M01016, complete in this genome)]
(1) GDP-mannose => GDP-4-dehydro-6-deoxy-D-mannose. GDP-mannose <=> GDP-4-dehydro-6-deoxy-D-mannose + H2O (R00888, EC 4.2.1.47). Catalysed by GDPmannose 4,6-dehydratase: GMDS (132017556).
(2) GDP-4-dehydro-6-deoxy-D-mannose => GDP-L-fucose. GDP-L-fucose + NADP+ <=> GDP-4-dehydro-6-deoxy-D-mannose + NADPH + H+ (R05692, EC 1.1.1.271). Catalysed by GDP-L-fucose synthase: GFUS (132014365).

[Further reactions]
- UDP-glucose => UDP-glucuronate. UDP-glucose + H2O + 2 NAD+ <=> UDP-glucuronate + 2 NADH + 2 H+ (R00286, EC 1.1.1.22). Catalysed by UDPglucose 6-dehydrogenase: UGDH (132005511).
- dTDP-glucose => dTDP-4-oxo-6-deoxy-D-glucose. dTDP-glucose <=> dTDP-4-oxo-6-deoxy-D-glucose + H2O (R06513, EC 4.2.1.46). Catalysed by dTDP-glucose 4,6-dehydratase: TGDS (132002625).
- D-Mannose 6-phosphate => 3-Deoxy-D-glycero-D-galacto-non-2-ulopyranosonate 9-phosphate. Phosphoenolpyruvate + D-Mannose 6-phosphate + H2O <=> 3-Deoxy-D-glycero-D-galacto-non-2-ulopyranosonate 9-phosphate + Orthophosphate (R11439, EC 2.5.1.132). Catalysed by sialic acid synthase: NANS.
- 3-Deoxy-D-glycero-D-galacto-non-2-ulopyranosonate => CMP-3-deoxy-D-glycero-D-galacto-non-2-ulopyranosonate. CTP + 3-Deoxy-D-glycero-D-galacto-non-2-ulopyranosonate <=> Diphosphate + CMP-3-deoxy-D-glycero-D-galacto-non-2-ulopyranosonate (R11441, EC 2.7.7.92). Catalysed by N-acylneuraminate/3-deoxy-D-glycero-D-galacto-nononate cytidylyltransferase: CMAS.
- D-Mannose 1-phosphate <=> GDP-mannose. GTP + D-Mannose 1-phosphate <=> Diphosphate + GDP-mannose (R00885, EC 2.7.7.13). Catalysed by mannose-1-phosphate guanylyltransferase: GMPPB (132011332), GMPPA (132013581).
- N-Glycoloyl-neuraminate <=> CMP-N-glycoloylneuraminate. CTP + N-Glycoloyl-neuraminate <=> Diphosphate + CMP-N-glycoloylneuraminate (R04215, EC 2.7.7.43). Catalysed by N-acylneuraminate/3-deoxy-D-glycero-D-galacto-nononate cytidylyltransferase: CMAS.
- Ferricytochrome b5 => Ferrocytochrome b5. NADH + 2 Ferricytochrome b5 <=> NAD+ + 2 Ferrocytochrome b5 + H+ (R00100, EC 1.6.2.2). Catalysed by cytochrome-b5 reductase: 132018269, 132019153, 132023423, 132026160.
- N-Acetylneuraminate => N-Acetyl-D-mannosamine. N-Acetylneuraminate <=> N-Acetyl-D-mannosamine + Pyruvate (R01811, EC 4.1.3.3). Catalysed by N-acetylneuraminate lyase: NPL (132026085).
- D-Glucose 1-phosphate <=> UDP-glucose. UTP + D-Glucose 1-phosphate <=> Diphosphate + UDP-glucose (R00289, EC 2.7.7.9). Catalysed by UTP--glucose-1-phosphate uridylyltransferase: UGP2 (132021508).
- N-Acetyl-alpha-D-glucosamine 1-phosphate => UDP-N-acetyl-alpha-D-glucosamine. UTP + N-Acetyl-alpha-D-glucosamine 1-phosphate <=> Diphosphate + UDP-N-acetyl-alpha-D-glucosamine (R00416, EC 2.7.7.23). Catalysed by UDP-N-acetylglucosamine/UDP-N-acetylgalactosamine diphosphorylase: UAP1L1 (132024211), UAP1 (132025744).

[Modules complete in this genome]
- CMP-Neu5Ac/Neu5Gc biosynthesis, animals, UDP-GlcNAc => CMP-Neu5Ac => CMP-Neu5Gc (M00955)
- GDP-L-Fuc biosynthesis, GDP-Man => GDP-L-Fuc (M01016)
